Path2Models BMID000000140474: Glycosaminoglycan degradation
Organism: Caldicellulosiruptor hydrothermalis (strain DSM 18901 / VKM B-2411 / 108)
1 reaction and 1 gene.
The model assigns no subsystems; reactions are grouped by the KEGG pathway of their KEGG reaction, so a group may be only a fragment of its pathway. Arrows are two-way because the pipeline did not curate directions.

1. MNXR17580_i, EC 3.2.1.31
   H2O + MNXM9339 ⇌ D-glucopyranuronate + MNXM9322  (intracellular)
   Genes: Calhy_0099